A KEGG organism pathway
Organism: Providencia zhijiangensis (Prokaryotes > Bacteria > Enterobacteria > Providencia)
The steps and any description are KEGG's general ones. This genome's genes are matched to them by orthology.
Only part of this genome's gene assignments is listed here.

[Reaction sequence 1 (genes listed for only part of it)]
1) Phosphatidate => CDP-diacylglycerol. Reaction R01799.
2) CDP-diacylglycerol => Phosphatidylserine. CDP-diacylglycerol + L-Serine <=> CMP + Phosphatidylserine (R01800, EC 2.7.8.8). Catalysed by CDP-diacylglycerol---serine O-phosphatidyltransferase: pssA (QS795_004275).
3) Phosphatidylserine => Phosphatidylethanolamine. Phosphatidylserine <=> Phosphatidylethanolamine + CO2 (R02055, EC 4.1.1.65). Catalysed by phosphatidylserine decarboxylase: asd (QS795_016145).

[Further reactions]
- Phosphatidylcholine => 1-Acyl-sn-glycero-3-phosphocholine. Phosphatidylcholine + H2O <=> 1-Acyl-sn-glycero-3-phosphocholine + Fatty acid (R01315, EC 3.1.1.4). Catalysed by phospholipase A1/A2: pldA (QS795_016180).
- Phosphatidylcholine => 2-Acyl-sn-glycero-3-phosphocholine. Phosphatidylcholine + H2O <=> 2-Acyl-sn-glycero-3-phosphocholine + Fatty acid (R01316, EC 3.1.1.32). Catalysed by phospholipase A1/A2: pldA.
- sn-Glycero-3-phosphocholine => sn-Glycerol 3-phosphate + Choline. sn-Glycero-3-phosphocholine + H2O <=> Choline + sn-Glycerol 3-phosphate (R01030, EC 3.1.4.46). Catalysed by glycerophosphoryl diester phosphodiesterase: glpQ (QS795_014870), ugpQ (QS795_015175).
- sn-Glycerol 3-phosphate <=> Glycerone phosphate. sn-Glycerol 3-phosphate + NAD+ <=> Glycerone phosphate + NADH + H+ (R00842, EC 1.1.1.94). Catalysed by glycerol-3-phosphate dehydrogenase (NAD(P)+): gpsA (QS795_017120).
- sn-Glycerol 3-phosphate <=> Glycerone phosphate. sn-Glycerol 3-phosphate + NADP+ <=> Glycerone phosphate + NADPH + H+ (R00844, EC 1.1.1.94). Catalysed by glycerol-3-phosphate dehydrogenase (NAD(P)+): gpsA.
- sn-Glycerol 3-phosphate <=> Glycerone phosphate. sn-Glycerol 3-phosphate + FAD <=> Glycerone phosphate + FADH2 (R00848, EC 1.1.5.3). Catalysed by glycerol-3-phosphate dehydrogenase subunit B: glpB (QS795_014855).
- sn-Glycerol 3-phosphate => 1-Acyl-sn-glycerol 3-phosphate. sn-Glycerol 3-phosphate + Acyl-CoA <=> 1-Acyl-sn-glycerol 3-phosphate + CoA (R00851, EC 2.3.1.15). Catalysed by glycerol-3-phosphate O-acyltransferase: plsB (QS795_001795).
- sn-Glycerol 3-phosphate => 1-Acyl-sn-glycerol 3-phosphate. Acyl phosphate + sn-Glycerol 3-phosphate <=> 1-Acyl-sn-glycerol 3-phosphate + Orthophosphate (R12241, EC 2.3.1.275). Catalysed by acyl phosphate:glycerol-3-phosphate acyltransferase: plsY (QS795_014070).
- Phosphatidylserine => 2-Acyl-sn-glycero-3-phosphoserine. Phosphatidylserine + H2O <=> 2-Acyl-sn-glycero-3-phosphoserine + Fatty acid (R04034, EC 3.1.1.32). Catalysed by phospholipase A1/A2: pldA.
- Phosphatidylethanolamine => 1-Acyl-sn-glycero-3-phosphoethanolamine. Phosphatidylethanolamine + H2O <=> 1-Acyl-sn-glycero-3-phosphoethanolamine + Fatty acid (R02053, EC 3.1.1.4). Catalysed by phospholipase A1/A2: pldA.
- sn-Glycero-3-phosphoethanolamine => Ethanolamine + sn-Glycerol 3-phosphate. sn-Glycero-3-phosphoethanolamine + H2O <=> Ethanolamine + sn-Glycerol 3-phosphate (R01470, EC 3.1.4.46). Catalysed by glycerophosphoryl diester phosphodiesterase: glpQ, ugpQ.
- Phosphatidylethanolamine => 2-Acyl-sn-glycero-3-phosphoethanolamine. Phosphatidylethanolamine + H2O <=> 2-Acyl-sn-glycero-3-phosphoethanolamine + Fatty acid (R02054, EC 3.1.1.32). Catalysed by phospholipase A1/A2: pldA.
- 2-Acyl-sn-glycero-3-phosphoethanolamine => Phosphatidylethanolamine. Acyl-[acyl-carrier protein] + 2-Acyl-sn-glycero-3-phosphoethanolamine <=> Acyl-carrier protein + Phosphatidylethanolamine (R04864, EC 2.3.1.40). Catalysed by acyl-[acyl-carrier-protein]-phospholipid O-acyltransferase / long-chain-fatty-acid--[acyl-carrier-protein] ligase: aas (QS795_004100).
- CDP-diacylglycerol => Phosphatidate. CDP-diacylglycerol + H2O <=> CMP + Phosphatidate (R01797, EC 3.6.1.26). Catalysed by CDP-diacylglycerol pyrophosphatase: QS795_016020.
- CDP-diacylglycerol => Phosphatidylglycerophosphate. CDP-diacylglycerol + sn-Glycerol 3-phosphate <=> CMP + Phosphatidylglycerophosphate (R01801, EC 2.7.8.5). Catalysed by CDP-diacylglycerol---glycerol-3-phosphate 3-phosphatidyltransferase: pgsA (QS795_006655).
- Phosphatidylglycerophosphate => Phosphatidylglycerol. Phosphatidylglycerophosphate + H2O <=> Phosphatidylglycerol + Orthophosphate (R02029, EC 3.1.3.27). Catalysed by phosphatidylglycerophosphatase A: pgpA (QS795_003120).
- Phosphatidylglycerol => Cardiolipin. 2 Phosphatidylglycerol <=> Cardiolipin + Glycerol (R07390, EC 2.7.8.-). Catalysed by cardiolipin synthase A/B: cls (QS795_008840).

[Other genes on the map]
- pldB (QS795_016170): lysophospholipase [K01048; EC 3.1.1.5]

The pathway described above: Glycerophospholipid metabolism - Providencia zhijiangensis
KEGG pathway pzj00564
Class: Metabolism > Lipid metabolism

[Modules complete in this genome]
- Phosphatidylethanolamine (PE) biosynthesis, PA => PS => PE (M00093)
